Reactive oxygen species (ROS) homeostasis

Organism: Digitaria exilis
Source: Plant Reactome R-DEX-9607141

Inferred computationally, by protein orthology, from the curated rice pathway; names of forms and residue numbers follow that pathway's proteins.

Parent pathway: Detoxification; Root angle formation: elongation and curvature response
Sub-pathways:
- Generation of superoxide radicals
- Removal of superoxide radicals

Participating genes (sub-pathways included) (24): Dexi2A01G0000270, Dexi2A01G0018570, Dexi2A01G0036140, Dexi2B01G0000240, Dexi2B01G0017390, Dexi2B01G0034810, Dexi3A01G0018260, Dexi3A01G0027420, Dexi3A01G0031800, Dexi3B01G0018680, Dexi3B01G0028410, Dexi3B01G0033160, Dexi4A01G0002940, Dexi4B01G0003130, Dexi5A01G0014840, Dexi5A01G0026050, Dexi5B01G0015000, Dexi5B01G0026360, Dexi6A01G0020760, Dexi6A01G0021460, Dexi6B01G0019740, Dexi6B01G0020470, Dexi9A01G0038990, Dexi9B01G0037980
Oryza sativa Japonica Group genes: CPK13, CPK5, RBOHE, RBOHF